Organism: Barrientosiimonas endolithica NBRC 110608, genome GCF_030296655.1 (Actinomycetota); 7 of 12 orthologous groups of one pathway present.

- ribA, GTP cyclohydrolase II (COG0807; EC 3.5.4.25): QUE40_RS09180 (WP_289233051.1, 402 aa)
  GTP + 4 H2O = 2,5-diamino-6-hydroxy-4-(5-phosphoribosylamino)-pyrimidine + formate + 2 phosphate + 3 H(+)
- ArfB, 2-amino-5-formylamino-6-ribosylaminopyrimidin-4-one 5'-monophosphate deformylase (COG1402; EC 3.5.1.102): QUE40_RS00575 (WP_289232000.1, 247 aa)
  2-amino-5-formylamino-6-(5-phospho-D-ribosylamino)pyrimidin-4(3H)-one + H2O = 2,5-diamino-6-(1-D-ribosylamino)pyrimidin-4(3H)-one 5'-phosphate + formate + H(+)
- RibD1, Diaminohydroxyphosphoribosylaminopyrimidine deaminase (COG0117; EC 3.5.4.26): QUE40_RS09195 (WP_289232959.1, 356 aa)
  2,5-diamino-6-hydroxy-4-(5-phosphoribosylamino)-pyrimidine + H2O + H(+) = 5-amino-6-(5-phospho-D-ribosylamino)uracil + NH4(+)
- RibD2, 5-amino-6-(5-phosphoribosylamino)uracil reductase (COG1985; EC 1.1.1.193): QUE40_RS08445 (WP_289232870.1, 77 aa), QUE40_RS09195 (WP_289232959.1, 356 aa)
  5-amino-6-(5-phospho-D-ribitylamino)uracil + NADP(+) = 5-amino-6-(5-phospho-D-ribosylamino)uracil + NADPH + H(+)
- RibB, 3,4-dihydroxy-2-butanone 4-phosphate synthase (COG0108; EC 4.1.99.12): QUE40_RS09180 (WP_289233051.1, 402 aa)
  D-ribulose 5-phosphate = (2S)-2-hydroxy-3-oxobutyl phosphate + formate + H(+)
- RibE, 6,7-dimethyl-8-ribityllumazine synthase (COG0054; EC 2.5.1.78): QUE40_RS09175 (WP_289232957.1, 167 aa)
  (2S)-2-hydroxy-3-oxobutyl phosphate + 5-amino-6-(D-ribitylamino)uracil = 6,7-dimethyl-8-(1-D-ribityl)lumazine + phosphate + 2 H2O + H(+)
- RibF1, FAD synthase (COG0196; EC 2.7.7.2): QUE40_RS10720 (WP_142005628.1, 317 aa)
  FMN + ATP + H(+) = FAD + diphosphate
Not found in this genome: gch3 (COG2429), RibC (COG0307), RibCA (COG1731), RifK (COG1339), RibL (COG0615)

Pathway or system: Riboflavin/FAD biosynthesis.
